Lipoprotein biosynthesis (N-acyl transfer) in Schaalia cardiffensis F0333

Class: Protein modification. Proteins placed by automatic annotation (unreviewed entries).

Member: apolipoprotein N-acyltransferase (EC 2.3.1.269). Genes: ppmN (HMPREF9004_1401, N6W5X8)
  N-terminal S-1,2-diacyl-sn-glyceryl-L-cysteinyl-[lipoprotein] + a glycerophospholipid = N-acyl-S-1,2-diacyl-sn-glyceryl-L-cysteinyl-[lipoprotein] + a 2-acyl-sn-glycero-3-phospholipid + H(+) [RHEA:48228]
